Organism: Sphingomonas edaphi. Proteins placed by automatic annotation (unreviewed entries).

Sub-pathway: L-cysteine from L-serine
Step 2 of 2: cysteine synthase (EC 2.5.1.47). Genes: cysK (D3M59_02650, A0A418Q251)
  O-acetyl-L-serine + hydrogen sulfide = L-cysteine + acetate [RHEA:14829]

Pathway: L-cysteine biosynthesis (amino-acid biosynthesis) in Sphingomonas edaphi.
